Tetrahydrofolate biosynthesis in Kangiella spongicola

Class: Cofactor biosynthesis. Proteins placed by automatic annotation (unreviewed entries).

Sub-pathway: 2-amino-4-hydroxy-6-hydroxymethyl-7,8-dihydropteridine diphosphate from 7,8-dihydroneopterin triphosphate
Step 3 of 4: dihydroneopterin aldolase (EC 4.1.2.25); 7,8-dihydroneopterin epimerase (EC 5.1.99.8). Genes: folB (DL796_01825, A0A318D7K7)
  7,8-dihydroneopterin = 6-hydroxymethyl-7,8-dihydropterin + glycolaldehyde [RHEA:10540]
  7,8-dihydroneopterin = 7,8-dihydromonapterin [RHEA:45328]

Sub-pathway: 7,8-dihydrofolate from 2-amino-4-hydroxy-6-hydroxymethyl-7,8-dihydropteridine diphosphate and 4-aminobenzoate
Step 1 of 2: dihydropteroate synthase (EC 2.5.1.15). Genes: folP (DL796_02775, A0A318D5B6)
  (7,8-dihydropterin-6-yl)methyl diphosphate + 4-aminobenzoate = 7,8-dihydropteroate + diphosphate [RHEA:19949]
Step 2 of 2: tetrahydrofolate synthase (EC 6.3.2.17); dihydrofolate synthase (EC 6.3.2.12). Genes: DL796_10030 (A0A318D947)
  (6S)-5,6,7,8-tetrahydrofolyl-(gamma-L-Glu)(n) + L-glutamate + ATP = (6S)-5,6,7,8-tetrahydrofolyl-(gamma-L-Glu)(n+1) + ADP + phosphate + H(+) [RHEA:10580]
  7,8-dihydropteroate + L-glutamate + ATP = 7,8-dihydrofolate + ADP + phosphate + H(+) [RHEA:23584]
  (6R)-5,10-methylenetetrahydrofolyl-(gamma-L-Glu)(n) + L-glutamate + ATP = (6R)-5,10-methylenetetrahydrofolyl-(gamma-L-Glu)(n+1) + ADP + phosphate + H(+) [RHEA:51912]
  10-formyltetrahydrofolyl-(gamma-L-Glu)(n) + L-glutamate + ATP = 10-formyltetrahydrofolyl-(gamma-L-Glu)(n+1) + ADP + phosphate + H(+) [RHEA:51904]

Sub-pathway: 5,6,7,8-tetrahydrofolate from 7,8-dihydrofolate
Step 1 of 1: dihydrofolate reductase (EC 1.5.1.3). Genes: DL796_03145 (A0A318D4G7)
  (6S)-5,6,7,8-tetrahydrofolate + NADP(+) = 7,8-dihydrofolate + NADPH + H(+) [RHEA:15009]

Not placed at a step:
Other members. Genes: folK (DL796_05415, A0A318D9F7), folK (DL796_01820, A0A318D9G5)
